Trehalose biosynthesis in Luteimonas salinisoli

Class: Glycan biosynthesis. Proteins placed by automatic annotation (unreviewed entries).

Member: alpha,alpha-trehalose-phosphate synthase (UDP-forming) (EC 2.4.1.15). Genes: otsA (H0E84_18320, A0A853JHI2)
  D-glucose 6-phosphate + UDP-alpha-D-glucose = alpha,alpha-trehalose 6-phosphate + UDP + H(+) [RHEA:18889]
Member: trehalose-phosphatase (EC 3.1.3.12). Genes: otsB (H0E84_18310, A0A853JG13)
  alpha,alpha-trehalose 6-phosphate + H2O = alpha,alpha-trehalose + phosphate [RHEA:23420]
